A KEGG organism pathway
Organism: Halomonas beimenensis (Prokaryotes > Bacteria > other Gammaproteobacteria > Halomonas)
Genes are placed on KEGG's reference pathway by orthology. The organism may not use every step.

Reaction sequence 1
1) L-Glutamate => N-Acetyl-L-glutamate. Acetyl-CoA + L-Glutamate <=> CoA + N-Acetyl-L-glutamate (R00259, EC 2.3.1.1). Catalysed by glutamate N-acetyltransferase / amino-acid N-acetyltransferase: argJ (BEI_1220); amino-acid N-acetyltransferase: argAB (BEI_3114).
2) N-Acetyl-L-glutamate => N-Acetyl-L-glutamate 5-phosphate. ATP + N-Acetyl-L-glutamate <=> ADP + N-Acetyl-L-glutamate 5-phosphate (R02649, EC 2.7.2.8). Catalysed by acetylglutamate kinase: argB (BEI_3246).
3) N-Acetyl-L-glutamate 5-phosphate => N-Acetyl-L-glutamate 5-semialdehyde. N-Acetyl-L-glutamate 5-semialdehyde + Orthophosphate + NADP+ <=> N-Acetyl-L-glutamate 5-phosphate + NADPH + H+ (R03443, EC 1.2.1.38). Catalysed by N-acetyl-gamma-glutamyl-phosphate reductase: argC (BEI_3786).
4) N-Acetyl-L-glutamate 5-semialdehyde => N-Acetylornithine. N-Acetylornithine + 2-Oxoglutarate <=> N-Acetyl-L-glutamate 5-semialdehyde + L-Glutamate (R02283, EC 2.6.1.11). Catalysed by acetylornithine/N-succinyldiaminopimelate aminotransferase: argD (BEI_0485).
5) N-Acetylornithine => L-Ornithine. N-Acetylornithine + H2O <=> Acetate + L-Ornithine (R00669, EC 3.5.1.16). Catalysed by acetylornithine deacetylase: argE3 (BEI_2759), argE4 (BEI_2981), argE1 (BEI_2298), argE2 (BEI_2640). Alternatively: N-Acetylornithine + L-Glutamate <=> L-Ornithine + N-Acetyl-L-glutamate (R02282, EC 2.3.1.35). Catalysed by glutamate N-acetyltransferase / amino-acid N-acetyltransferase: argJ.

Reaction sequence 2
1) Carbamoyl phosphate + L-Ornithine => L-Citrulline. Carbamoyl phosphate + L-Ornithine <=> Orthophosphate + L-Citrulline (R01398, EC 2.1.3.3). Catalysed by ornithine carbamoyltransferase: BEI_1573.
2) L-Citrulline + L-Aspartate => N-(L-Arginino)succinate. ATP + L-Citrulline + L-Aspartate <=> AMP + Diphosphate + N-(L-Arginino)succinate (R01954, EC 6.3.4.5). Catalysed by argininosuccinate synthase: argG (BEI_1576).
3) N-(L-Arginino)succinate => L-Arginine + Fumarate. N-(L-Arginino)succinate <=> Fumarate + L-Arginine (R01086, EC 4.3.2.1). Catalysed by argininosuccinate lyase: argH (BEI_0146).

Reaction sequence 3 (genes listed for only part of it)
1) Ammonia => L-Glutamine. ATP + L-Glutamate + Ammonia <=> ADP + Orthophosphate + L-Glutamine (R00253, EC 6.3.1.2). Catalysed by glutamine synthetase: BEI_1134, BEI_1145, BEI_0630, BEI_3506.
2) L-Glutamine => Carbamoyl phosphate. 2 ATP + L-Glutamine + HCO3- + H2O <=> 2 ADP + Orthophosphate + L-Glutamate + Carbamoyl phosphate (R00575, EC 6.3.5.5). Catalysed by carbamoyl-phosphate synthase large subunit: carB (BEI_0173), BEI_2156; carbamoyl-phosphate synthase small subunit: carA (BEI_0172).
3) Carbamoyl phosphate => L-Citrulline. Reaction R01398 (BEI_1573), as in step 1 of reaction sequence 2.
4) L-Citrulline => N-(L-Arginino)succinate. Reaction R01954 (argG), as in step 2 of reaction sequence 2.
5) N-(L-Arginino)succinate => L-Arginine. Reaction R01086 (argH), as in step 3 of reaction sequence 2.
6) L-Arginine => CO2 + Ammonia. Reaction R13308. No gene is listed for this step.

Further reactions
* N-Acetyl-L-citrulline => L-Citrulline. N-Acetyl-L-citrulline + H2O <=> Acetate + L-Citrulline (R09107, EC 3.5.1.16). Catalysed by acetylornithine deacetylase: argE3, argE4, argE1, argE2.
* L-Glutamate <=> Ammonia. L-Glutamate + NAD+ + H2O <=> 2-Oxoglutarate + Ammonia + NADH + H+ (R00243, EC 1.4.1.2, 1.4.1.3). Catalysed by glutamate dehydrogenase (NAD(P)+): BEI_0521, BEI_0597; glutamate dehydrogenase: gdhB (BEI_2441).
* L-Glutamate <=> Ammonia. L-Glutamate + NADP+ + H2O <=> 2-Oxoglutarate + Ammonia + NADPH + H+ (R00248, EC 1.4.1.3). Catalysed by glutamate dehydrogenase (NAD(P)+): BEI_0521, BEI_0597.
* L-Glutamine => Ammonia. L-Glutamine + H2O <=> L-Glutamate + Ammonia (R00256, EC 3.5.1.2, 6.3.5.5). Catalysed by glutaminase: glsA (BEI_3733); carbamoyl-phosphate synthase large subunit: carB, BEI_2156; carbamoyl-phosphate synthase small subunit: carA.
* Urea => Ammonia + HCO3-. Urea + 2 H2O <=> HCO3- + 2 Ammonia (R13420, EC 3.5.1.5). Catalysed by urease subunit alpha: ureC (BEI_2066); urease subunit beta: ureB (BEI_2067); urease subunit gamma: ureA (BEI_2068).
* 2-Oxoglutarate => L-Glutamate. L-Alanine + 2-Oxoglutarate <=> Pyruvate + L-Glutamate (R00258, EC 2.6.1.2). Catalysed by alanine-synthesizing transaminase: alaA (BEI_2429).
* 2-Oxoglutarate => L-Glutamate. L-Aspartate + 2-Oxoglutarate <=> Oxaloacetate + L-Glutamate (R00355, EC 2.6.1.1). Catalysed by aspartate aminotransferase: aspC (BEI_2102).

Compounds on the reference map, across all species
CO2; Ammonia; L-Glutamate; 2-Oxoglutarate; L-Aspartate; L-Arginine; L-Glutamine; L-Ornithine; Urea; Fumarate; Carbamoyl phosphate; L-Citrulline; N-Acetylornithine; N-Acetyl-L-glutamate; Urea-1-carboxylate; N-Acetyl-L-glutamate 5-semialdehyde; N-(L-Arginino)succinate; N-Acetyl-L-glutamate 5-phosphate; N-Acetyl-L-citrulline; LysW-L-glutamate; LysW-L-glutamyl 5-phosphate; LysW-L-glutamate 5-semialdehyde; LysW-L-ornithine

Name of this pathway: Arginine biosynthesis - Halomonas beimenensis
KEGG pathway hbe00220
Class: Metabolism > Amino acid metabolism

Modules complete in this genome
* Ornithine biosynthesis, glutamate => ornithine (M00028)
* Arginine biosynthesis, ornithine => arginine (M00844)

Related pathways
* Citrate cycle (TCA cycle); Pyrimidine metabolism; Alanine, aspartate and glutamate metabolism; Arginine and proline metabolism; D-Amino acid metabolism; Nitrogen metabolism
